Pentose phosphate pathway in Leuconostoc kimchii IMSNU 11154

Genome GCF_000092505.1 (Bacilli); 6 of 8 orthologous groups present.

- Zwf, Glucose-6-phosphate dehydrogenase (COG0364; EC 1.1.1.49): LKI_RS04115 (WP_013102903.1, 486 aa)
- Pgl, 6-phosphogluconolactonase (COG0363; EC 3.1.1.31): LKI_RS05280 (WP_013103133.1, 233 aa)
- Gnd, 6-phosphogluconate dehydrogenase (COG0362; EC 1.1.1.44): LKI_RS01305 (WP_013102325.1, 475 aa)
- Rpe, Ribulose-5-phosphate 3-epimerase (COG0036; EC 5.1.3.1): LKI_RS02770 (WP_013102628.1, 218 aa)
- RpiA, Ribose 5-phosphate isomerase A (COG0120; EC 5.3.1.6): LKI_RS02410 (WP_013102555.1, 231 aa), LKI_RS03650 (WP_013102807.1, 229 aa), LKI_RS04580 (WP_013102998.1, 227 aa)
- TktA, Transketolase (COG0021; EC 2.2.1.1): LKI_RS10230 (WP_013104083.1, 645 aa)
Not found in this genome: RpiB (COG0698), TalB (COG0176)
